UDP-N-acetyl-alpha-D-glucosamine biosynthesis in Bifidobacterium primatium

Class: Nucleotide-sugar biosynthesis. Proteins placed by automatic annotation (unreviewed entries).

Sub-pathway: UDP-N-acetyl-alpha-D-glucosamine from N-acetyl-alpha-D-glucosamine 1-phosphate
Step 1 of 1: UDP-N-acetylglucosamine diphosphorylase (EC 2.7.7.23); glucosamine-1-phosphate N-acetyltransferase (EC 2.3.1.157). Genes: glmU (CS006_07935, A0A2M9H8S5)
  N-acetyl-alpha-D-glucosamine 1-phosphate + UTP + H(+) = UDP-N-acetyl-alpha-D-glucosamine + diphosphate [RHEA:13509]
  alpha-D-glucosamine 1-phosphate + acetyl-CoA = N-acetyl-alpha-D-glucosamine 1-phosphate + CoA + H(+) [RHEA:13725]
